A KEGG organism pathway
Organism: Globicephala melas (long-finned pilot whale) (Eukaryotes > Animals > Mammals > Artiodactyla)
Derived from the reference map by orthology, which does not show that the pathway is active here.

## Interactions and regulation (reference wiring, genes placed by orthology)
- Key: -> activation, -| inhibition, => induced expression, =| repressed expression, --- binding, -+- dissociation, ..> indirect effect, -/- lost interaction, ... state change.
- the complex of VCL + TLN2/TLN1 -> ACTG1/ACTB/115856409 [ACTB_G1]
- the complex of ITGA5 + ITGB1 -> SRC; PTK2
- the complex of ITGA5 + ITGB1 --- ACTN1/ACTN4; ILK/132596496 [ILK]; TLN2/TLN1
- TLN2/TLN1 --- VCL
- ILK/132596496 [ILK] -> ACTG1/ACTB/115856409 [ACTB_G1]
- ACTN1/ACTN4 -> ACTG1/ACTB/115856409 [ACTB_G1]
- PTK2 --- TLN2/TLN1
- PTK2 -> CTTN/HCLS1; the complex of BCAR1 + CRKL/CRK; PXN (phosphorylation)
- PTK2 -> RHOA (indirect effect)
- RHOA -> DIAPH1; ROCK1/ROCK2
- DIAPH1 -> ACTG1/ACTB/115856409 [ACTB_G1] (indirect effect)
- ROCK1/ROCK2 -> MYL2 group (MYL2, MYL5, MYL7, MYL9, MYL10, MYL12B, MYL11, 115842071 [MYL12]) (phosphorylation)
- MYL2 group -> ACTG1/ACTB/115856409 [ACTB_G1] (indirect effect)
- PXN -> the complex of BCAR1 + CRKL/CRK
- PXN -> CDC42 (indirect effect)
- the complex of BCAR1 + CRKL/CRK -> ELMO1/ELMO2
- CTTN/HCLS1 -> CRKL/CRK; ACTR2 group (ACTR2, ACTR3, ACTR3B, ARPC5, ARPC4, ARPC1B, ARPC1A, ARPC2, 115859105 [ARPC5], 115855267 [ARPC3])
- ACTR2 group -> ACTG1/ACTB/115856409 [ACTB_G1]
- SRC --- TLN2/TLN1
- SRC -> CTTN/HCLS1; the complex of BCAR1 + CRKL/CRK; PXN (phosphorylation)
- SRC -> RHOA (indirect effect)
- the complex of DOCK1 + ELMO1/ELMO2 -> RAC1
- RAC1 -> WASF1/WASF2
- WASF1/WASF2 -> ACTR2 group
- CDC42 --- WASL
- WASL -> ACTR2 group
- WASL --- VCL
- VCL --- PFN3 group (PFN3, PFN4, PFN1, PFN2, 138842502 [PFN])
- 1-Phosphatidyl-1D-myo-inositol 5-phosphate -> EGFR
- EGFR -> PIK3CA group (PIK3CA, PIK3CB, PIK3CD, PIK3R1, PIK3R3, PIK3R2)
- PIK3CA group -> Phosphatidylinositol-3,4,5-trisphosphate
- Phosphatidylinositol-3,4,5-trisphosphate -> CYTH1 group (CYTH1, CYTH3, CYTH4, CYTH2); AKT3/AKT2/AKT1
- CYTH1 group -> ARF6
- ARF6 -> ARF1/115849110 [ARF1_2]
- ARF1/115849110 [ARF1_2] -> WASF1/WASF2
- AKT3/AKT2/AKT1 -> MDM2 (phosphorylation)
- AKT3/AKT2/AKT1 -> RPS6KB2/RPS6KB1 (phosphorylation, indirect effect)
- AKT3/AKT2/AKT1 -| FOXO1 group (FOXO1, FOXO3, FOXO4, FOXO6); GSK3A/GSK3B (phosphorylation)
- MDM2 -| TP53
- TP53 => BCL2L1/115851257 [BCL2L1]; BCL2
- ATM -> TP53
- PLCB3 group (PLCB3, PLCB2, PLCB4, PLCB1, PLCD1, PLCD4, PLCD3, PLCE1, PLCG1, PLCG2, PLCZ1) -> D-myo-Inositol 1,4,5-trisphosphate
- D-myo-Inositol 1,4,5-trisphosphate -> ITPR1/ITPR2
- ITPR1/ITPR2 -> Calcium cation
- CAPN1/CAPN2 -| TP53 (phosphorylation)
- BNIP3 -> PPID/115847646 [PPID]
- the complex of HK3 group (HK3, HK1, HKDC1, HK2) + VDAC1 -| BAX (indirect effect)
- BAX -> 115844869 [CYC] (indirect effect)
- IL1B -> IL1R1
- IL1R1 -> TRAF6 (indirect effect)
- TRAF6 -> the complex of TAB1/TAB2/TAB3 + MAP3K7
- the complex of TAB1/TAB2/TAB3 + MAP3K7 -> CHUK/IKBKB (phosphorylation)
- Lipopolysaccharide -> CD14
- CD14 -> TLR4
- TLR4 -> TRAF6 (indirect effect)
- 115841645 [CASP4] -> IL1B; IL18 (indirect effect)
- TNF -> TNFRSF1A
- TNFRSF1A -> the complex of TRAF2/TRAF5 + RIPK1 + TRADD
- the complex of TRAF2/TRAF5 + RIPK1 + TRADD -> the complex of TAB1/TAB2/TAB3 + MAP3K7
- TLR5 -> TRAF6 (indirect effect)
- the complex of UBE2N + UBE2V2 -> TRAF2/TRAF5 (ubiquitination)
- TNIP1 -| IKBKG
- the complex of CHUK/IKBKB + IKBKG phosphorylates NFKBIA/NFKBIB
- NFKBIA/NFKBIB -+- the complex of NFKB1 + RELA
- the complex of NFKB1 + RELA => TNF; CXCL8; TIFA
- the complex of RBX1/CUL1/SKP1 + FBXW11/BTRC + UBE2D1 group (UBE2D1, UBE2D3, UBE2D2, 115860980 [UBE2D]) -> NFKBIA/NFKBIB (ubiquitination)
- U2AF1/U2AF1L4 => CXCL8; CCL5; CSF2; IL1B
- Diacylglycerol -> PRKCD/PRKCE/PRKCQ
- PRKCD/PRKCE/PRKCQ -> TRAF2 (indirect effect)
- TRAF2 -> RIPK1
- RIPK1 -> the complex of TAB1/TAB2/TAB3 + MAP3K7
- the complex of RBCK1 + RNF31 + SHARPIN -> RIPK1 (ubiquitination)
- Diacylglycerol -> the complex of BCL10 + MALT1 (indirect effect)
- the complex of BCL10 + MALT1 -> TRAF6
- D-glycero-beta-D-manno-Heptose 1,7-bisphosphate -> TIFA (indirect effect)
- TIFA -> TRAF6
- the complex of UBE2V2 + UBE2N -> TRAF6
- the complex of NOD1 + ARHGEF2 -> 115856511 [RIPK2]
- 115856511 [RIPK2] -> CHUK/IKBKB (phosphorylation)
- 115856511 [RIPK2] -> MAPK9/MAPK10/MAPK8 (indirect effect)
- 115856511 [RIPK2] => BCL2 (indirect effect)
- BCL2 -| PPID/115847646 [PPID]
- MAPK9/MAPK10/MAPK8 -> JUN (phosphorylation)
- CGAS -> STING1 via Cyclic GMP-AMP
- ARF1/115849110 [ARF1_2] -> STING1
- STING1 -> TBK1
- TBK1 -> IRF3
- IRF3 => IFNB1
- MAPK1/MAPK3 -> RPS6KA5 (phosphorylation)
- RPS6KA5 -> H3C15 group (H3C15, 115850024 [H3], 115865990 [H3], 138842879 [H3]); CBX3 (phosphorylation)
- H3C15 group => CXCL8
- CBX3 => CXCL8
- the complex of ATG16L1 + ATG5 + ATG12 -> MAP1LC3A/MAP1LC3B/MAP1LC3C
- MYD88 -> TBK1 (indirect effect)
- RRAGA group (RRAGA, RRAGB, RRAGD, RRAGC) -> MTOR/RPTOR/AKT1S1
- 1-Phosphatidyl-1D-myo-inositol 3-phosphate --- WIPI1/WIPI2
- WIPI1/WIPI2 --- TECPR1
- TECPR1 --- ATG5
- MAP1LC3A/MAP1LC3B/MAP1LC3C --- SQSTM1; CALCOCO2
- CALCOCO2 --- UBA52 group (UBA52, RPS27A, UBC, UBB, 115853534 [RP-S27Ae], 115854085 [RP-S27Ae], 115857932 [RP-S27Ae]); SEPTIN2 group (SEPTIN2, SEPTIN9, SEPTIN3, SEPTIN12, SEPTIN6, SEPTIN8, SEPTIN11, SEPTIN7)
- SQSTM1 --- UBA52 group; SEPTIN2 group
- C3 is linked to ATG16L1 (relation type not given)
- ATG16L1 is linked to MAP1LC3A/MAP1LC3B/MAP1LC3C (relation type not given)
- FNBP1/FNBP1L -| SQSTM1; CALCOCO2 (indirect effect)
- CASP1 -> IL1B; IL18

## Genes
- HK3 (115847225): (RefSeq) hexokinase-3 isoform X1 [K00844; EC 2.7.1.1]
- HK1 (115856313): (RefSeq) hexokinase-1 isoform X1 [K00844; EC 2.7.1.1]
- HKDC1 (115856314): (RefSeq) hexokinase HKDC1 isoform X1 [K00844; EC 2.7.1.1]
- HK2 (115864151): (RefSeq) hexokinase-2 [K00844; EC 2.7.1.1]
- PIK3C3 (115845781): (RefSeq) phosphatidylinositol 3-kinase catalytic subunit type 3 isoform X1 [K00914; EC 2.7.1.137]
- PIK3CA (115856680): (RefSeq) phosphatidylinositol 4,5-bisphosphate 3-kinase catalytic subunit alpha isoform [K00922; EC 2.7.1.153]
- PIK3CB (115862047): (RefSeq) phosphatidylinositol 4,5-bisphosphate 3-kinase catalytic subunit beta isoform isoform X1 [K00922; EC 2.7.1.153]
- PIK3CD (115864996): (RefSeq) phosphatidylinositol 4,5-bisphosphate 3-kinase catalytic subunit delta isoform isoform X1 [K00922; EC 2.7.1.153]
- PLCG1 (115845534): (RefSeq) 1-phosphatidylinositol 4,5-bisphosphate phosphodiesterase gamma-1 isoform X1 [K01116; EC 3.1.4.11]
- CAPN1 (115840549): calpain-1 [K01367; EC 3.4.22.52]
- CASP1 (115841672): (RefSeq) caspase-1 [K01370; EC 3.4.22.36]
- BAX (115862184): apoptosis regulator BAX [K02159]
- BCL2 (115859314): apoptosis regulator Bcl-2 [K02161]
- NFKB1 (115846416): nuclear factor NF-kappa-B p105 subunit [K02580]
- NFKBIB (115862461): NF-kappa-B inhibitor beta [K02581]
- PIK3R1 (115846155): (RefSeq) phosphatidylinositol 3-kinase regulatory subunit alpha isoform X1 [K02649]
- PIK3R3 (115860360): (RefSeq) phosphatidylinositol 3-kinase regulatory subunit gamma isoform X1 [K02649]
- PIK3R2 (115865378): (RefSeq) phosphatidylinositol 3-kinase regulatory subunit beta isoform X1 [K02649]
- RIPK1 (115866217): receptor-interacting serine/threonine-protein kinase 1 [K02861; EC 2.7.11.1]
- UBA52 (115865359): (RefSeq) ubiquitin-ribosomal protein eL40 fusion protein [K02927]
- 115853534: ubiquitin-ribosomal protein eS31 fusion protein-like [K02977]
- 115854085: ubiquitin-ribosomal protein eS31 fusion protein-like [K02977]
- 115857932: ubiquitin-ribosomal protein eS31 fusion protein-like [K02977]
- RPS27A (115863969): (RefSeq) ubiquitin-ribosomal protein eS31 fusion protein [K02977]
- GSK3B (115853832): glycogen synthase kinase 3 beta [K03083; EC 2.7.11.26]
- SKP1 (115860126): (RefSeq) S-phase kinase-associated protein 1 [K03094]
- TNF (115849411): (RefSeq) tumor necrosis factor [K03156]
- TNFRSF1A (115841052): tumor necrosis factor receptor superfamily member 1A [K03158]
- TRADD (115856958): tumor necrosis factor receptor type 1-associated DEATH domain protein [K03171]
- TRAF2 (115842887): TNF receptor-associated factor 2 [K03173; EC 2.3.2.27]
- TRAF6 (115857534): (RefSeq) TNF receptor-associated factor 6 isoform X1 [K03175; EC 2.3.2.27]
- CUL1 (115851813): cullin 1 [K03347]
- FBXW11 (115838765): F-box and WD-40 domain protein 1/11 [K03362]
- BTRC (115857915): F-box and WD-40 domain protein 1/11 [K03362]
- CAPN2 (115859440): calpain-2 [K03853; EC 3.4.22.53]
- RBX1 (115852756): E3 ubiquitin-protein ligase RBX1 [K03868; EC 2.3.2.32]
- C3 (115865106): (RefSeq) complement C3 [K03990]
- EGFR (115860975): epidermal growth factor receptor [K04361; EC 2.7.10.1]
- MAPK1 (115841907): mitogen-activated protein kinase 1/3 [K04371; EC 2.7.11.24]
- MAPK3 (115861165): mitogen-activated protein kinase 1/3 [K04371; EC 2.7.11.24]
- IL1R1 (115843094): interleukin 1 receptor type I [K04386]
- CD14 (115860034): monocyte differentiation antigen CD14 [K04391]
- RAC1 (115846836): (RefSeq) ras-related C3 botulinum toxin substrate 1 [K04392]
- CDC42 (115863100): (RefSeq) cell division control protein 42 homolog isoform X1 [K04393]
- 115841645: caspase 4 [K04394; EC 3.4.22.57, 3.4.22.64]
- TAB1 (115852779): TAK1-binding protein 1 [K04403]
- TAB2 (115851342): TAK1-binding protein 2 [K04404]
- MAP3K7 (115854857): mitogen-activated protein kinase kinase kinase 7 [K04427; EC 2.7.11.25]
- CRKL (115841921): C-crk adapter molecule crk [K04438]
- CRK (115855996): C-crk adapter molecule crk [K04438]
- MAPK9 (115846189): mitogen-activated protein kinase 8/9/10 (c-Jun N-terminal kinase) [K04440; EC 2.7.11.24]
- MAPK10 (115847309): mitogen-activated protein kinase 8/9/10 (c-Jun N-terminal kinase) [K04440; EC 2.7.11.24]
- MAPK8 (115847633): mitogen-activated protein kinase 8/9/10 (c-Jun N-terminal kinase) [K04440; EC 2.7.11.24]
- MAPK11 (115852631): p38 MAP kinase [K04441; EC 2.7.11.24]
- MAPK12 (115852632): p38 MAP kinase [K04441; EC 2.7.11.24]
- MAPK13 (115860778): p38 MAP kinase [K04441; EC 2.7.11.24]
- MAPK14 (115860779): p38 MAP kinase [K04441; EC 2.7.11.24]
- RPS6KA5 (115867330): ribosomal protein S6 kinase alpha-5 [K04445; EC 2.7.11.1]
- JUN (115860470): transcription factor AP-1 [K04448]
- TP53 (115855875): tumor protein p53 [K04451]
- AKT3 (115859512): RAC serine/threonine-protein kinase [K04456; EC 2.7.11.1]
- AKT2 (115862431): RAC serine/threonine-protein kinase [K04456; EC 2.7.11.1]
- AKT1 (115867161): RAC serine/threonine-protein kinase [K04456; EC 2.7.11.1]
- CHUK (115857890): inhibitor of nuclear factor kappa-B kinase subunit alpha [K04467; EC 2.7.11.10]
- RHOA (115858857): (RefSeq) transforming protein RhoA [K04513]
- ROCK1 (115845059): Rho-associated protein kinase 1 [K04514; EC 2.7.11.39]
- IL1B (115842455): (RefSeq) interleukin-1 beta [K04519]
- BCL2L1 (115839362): Bcl-2-like 1 (apoptosis regulator Bcl-X) [K04570]
- 115851257: Bcl-2-like 1 (apoptosis regulator Bcl-X) [K04570]
- RPS6KB2 (115840455): ribosomal protein S6 kinase beta [K04688; EC 2.7.11.1]
- RPS6KB1 (115866357): ribosomal protein S6 kinase beta [K04688; EC 2.7.11.1]
- ATM (115841884): serine-protein kinase ATM [K04728; EC 2.7.11.1]
- MYD88 (115838903): myeloid differentiation primary response protein MyD88 [K04729]
- NFKBIA (115852219): (RefSeq) NF-kappa-B inhibitor alpha [K04734]
- RELA (115840531): transcription factor p65 [K04735]
- ITPR1 (115859112): inositol 1,4,5-triphosphate receptor type 1 [K04958]
- ITPR2 (115839157): inositol 1,4,5-triphosphate receptor type 2 [K04959]
- TBK1 (115858506): (RefSeq) serine/threonine-protein kinase TBK1 [K05410; EC 2.7.11.10]
- IRF3 (115849073): (RefSeq) interferon regulatory factor 3 isoform X1 [K05411]
- IFNB1 (115844022): interferon beta [K05415]
- CSF2 (115860165): (RefSeq) granulocyte-macrophage colony-stimulating factor [K05427]
- IL18 (115842277): interleukin 18 [K05482]
- ACTG1 (115845336): actin beta/gamma 1 [K05692]
- ACTB (115847114): actin beta/gamma 1 [K05692]
- 115856409: actin beta/gamma 1 [K05692]
- ACTN1 (115852438): (RefSeq) alpha-actinin-1 isoform X3 [K05699]
- ACTN4 (115862474): (RefSeq) alpha-actinin-4 isoform X2 [K05699]
- VCL (115856396): vinculin [K05700]
- SRC (115839255): (RefSeq) proto-oncogene tyrosine-protein kinase Src isoform X3 [K05704; EC 2.7.10.2]
- ITGB1 (115842272): (RefSeq) integrin beta-1 [K05719]
- PTK2 (115863277): focal adhesion kinase 1 [K05725; EC 2.7.10.2]
- BCAR1 (115856806): breast cancer anti-estrogen resistance 1 [K05726]
- DIAPH1 (115844237): diaphanous 1 [K05740]
- WASF2 (115861795): WAS protein family, member 2 [K05748]
- WASF1 (115866933): WAS protein family, member 1 [K05753]
- ARPC5 (115848441): (RefSeq) actin-related protein 2/3 complex subunit 5 [K05754]
- 115859105: actin-related protein 2/3 complex subunit 5-like protein [K05754]
- ARPC4 (115844057): (RefSeq) actin-related protein 2/3 complex subunit 4 [K05755]
- 115855267: actin-related protein 2/3 complex subunit 3 isoform X4 [K05756]
- ARPC1B (115846806): (RefSeq) actin-related protein 2/3 complex subunit 1B [K05757]
- ARPC1A (115846807): (RefSeq) actin-related protein 2/3 complex subunit 1A [K05757]
- ARPC2 (115849588): (RefSeq) actin-related protein 2/3 complex subunit 2 [K05758]
- PFN3 (115847219): (RefSeq) profilin-3 [K05759]
- PFN4 (115854263): (RefSeq) profilin-4 [K05759]
- PFN1 (115855902): (RefSeq) profilin-1 [K05759]
- PFN2 (115861987): (RefSeq) profilin-2 isoform X2 [K05759]
- 138842502: profilin-1-like [K05759]
- PXN (115855358): paxillin [K05760]
- PLCD1 (115838894): (RefSeq) 1-phosphatidylinositol 4,5-bisphosphate phosphodiesterase delta-1 isoform X4 [K05857; EC 3.1.4.11]
- PLCD4 (115848132): (RefSeq) 1-phosphatidylinositol 4,5-bisphosphate phosphodiesterase delta-4 isoform X1 [K05857; EC 3.1.4.11]
- PLCD3 (115848282): (RefSeq) 1-phosphatidylinositol 4,5-bisphosphate phosphodiesterase delta-3 isoform X1 [K05857; EC 3.1.4.11]
- PLCB3 (115840589): (RefSeq) 1-phosphatidylinositol 4,5-bisphosphate phosphodiesterase beta-3 [K05858; EC 3.1.4.11]
- PLCB2 (115845249): (RefSeq) 1-phosphatidylinositol 4,5-bisphosphate phosphodiesterase beta-2 isoform X1 [K05858; EC 3.1.4.11]
- PLCB4 (115861605): (RefSeq) 1-phosphatidylinositol 4,5-bisphosphate phosphodiesterase beta-4 isoform X1 [K05858; EC 3.1.4.11]
- PLCB1 (115861608): (RefSeq) 1-phosphatidylinositol 4,5-bisphosphate phosphodiesterase beta-1 isoform X1 [K05858; EC 3.1.4.11]
- PLCG2 (115856762): (RefSeq) 1-phosphatidylinositol 4,5-bisphosphate phosphodiesterase gamma-2 [K05859; EC 3.1.4.11]
- PLCE1 (115857805): (RefSeq) 1-phosphatidylinositol 4,5-bisphosphate phosphodiesterase epsilon-1 [K05860; EC 3.1.4.11]
- PLCZ1 (115844367): (RefSeq) 1-phosphatidylinositol 4,5-bisphosphate phosphodiesterase zeta-1 [K05861; EC 3.1.4.11]
- VDAC1 (115860131): voltage-dependent anion channel protein 1 [K05862]
- 115847646: peptidyl-prolyl isomerase D [K05864; EC 5.2.1.8]
- PPID (115858134): peptidyl-prolyl isomerase D [K05864; EC 5.2.1.8]
- PRKCD (115858977): novel protein kinase C delta type [K06068; EC 2.7.11.13]
- CTTN (115840403): (RefSeq) src substrate cortactin isoform X1 [K06106]
- HCLS1 (115854092): (RefSeq) hematopoietic lineage cell-specific protein [K06106]
- CD44 (115857549): (RefSeq) CD44 antigen isoform X1 [K06256]
- TLN2 (115864820): talin [K06271]
- TLN1 (115867829): talin [K06271]
- ILK (115839514): integrin-linked kinase [K06272; EC 2.7.11.1]
- 132596496: integrin-linked kinase [K06272; EC 2.7.11.1]
- ITGA5 (115858640): integrin alpha 5 [K06484]
- MDM2 (115858475): (RefSeq) E3 ubiquitin-protein ligase Mdm2 [K06643; EC 2.3.2.27]
- UBE2D1 (115845789): ubiquitin-conjugating enzyme E2 D [K06689; EC 2.3.2.23]
- UBE2D3 (115846411): ubiquitin-conjugating enzyme E2 D [K06689; EC 2.3.2.23]
- UBE2D2 (115860054): ubiquitin-conjugating enzyme E2 D [K06689; EC 2.3.2.23]
- 115860980: ubiquitin-conjugating enzyme E2 D [K06689; EC 2.3.2.23]
- FOXO1 (115866686): forkhead box protein O1 [K07201]
- MTOR (115864626): (RefSeq) serine/threonine-protein kinase mTOR [K07203; EC 2.7.11.1]
- RPTOR (115845406): (RefSeq) regulatory-associated protein of mTOR [K07204]
- IKBKB (115840814): inhibitor of nuclear factor kappa-B kinase subunit beta [K07209; EC 2.7.11.10]
- IKBKG (115850280): inhibitor of nuclear factor kappa-B kinase subunit gamma [K07210]
- BCL10 (115858317): B-cell CLL/lymphoma 10 [K07368]
- MALT1 (115859286): mucosa-associated lymphoid tissue lymphoma translocation protein 1 [K07369; EC 3.4.22.-]
- ARF1 (115846224): (RefSeq) ADP-ribosylation factor 1 [K07937]
- 115849110: ADP-ribosylation factor 2 isoform X9 [K07937]
- ARF6 (115852261): (RefSeq) ADP-ribosylation factor 6 [K07941]
- PIK3R4 (115863490): (RefSeq) phosphoinositide 3-kinase regulatory subunit 4 [K08333; EC 2.7.11.1]
- BECN1 (115843823): (RefSeq) beclin-1 isoform X1 [K08334]
- BECN2 (115859553): (RefSeq) beclin-2 [K08334]
- ATG12 (115860232): (RefSeq) ubiquitin-like protein ATG12 isoform X1 [K08336]
- ATG5 (115866982): (RefSeq) autophagy protein 5 isoform X1 [K08339]
- CAPNS1 (115862635): calpain, small subunit 1 [K08583]
- NOD1 (115853793): nucleotide-binding oligomerization domain-containing protein 1 [K08727]
- 115844869: cytochrome c-like [K08738]
- UBC (115855184): ubiquitin B/C [K08770]
- UBB (132594120): ubiquitin B/C [K08770]
- GSK3A (115862381): glycogen synthase kinase 3 alpha [K08822; EC 2.7.11.26]
- 115856511: receptor-interacting serine/threonine-protein kinase 2 [K08846; EC 2.7.11.1]
- FOXO3 (115866953): forkhead box protein O3 [K09408]
- TRAF5 (115861808): TNF receptor-associated factor 5 [K09849]
- CXCL8 (115864315): (RefSeq) interleukin-8 [K10030]
- TLR4 (115854536): (RefSeq) toll-like receptor 4 isoform X1 [K10160]
- TLR5 (115859437): toll-like receptor 5 [K10168]
- MYL2 (115855523): myosin regulatory light chain 2 [K10351]
- MAP1LC3A (115839312): (RefSeq) microtubule-associated proteins 1A/1B light chain 3A isoform X2 [K10435]
- MAP1LC3B (115848406): (RefSeq) microtubule-associated proteins 1A/1B light chain 3B [K10435]
- MAP1LC3C (115859554): (RefSeq) microtubule-associated proteins 1A/1B light chain 3C [K10435]
- UBE2N (115853025): ubiquitin-conjugating enzyme E2 N [K10580; EC 2.3.2.23]
- RBCK1 (115839371): RanBP-type and C3HC4-type zinc finger-containing protein 1 [K10630; EC 2.3.2.31]
- UBE2V2 (115855042): ubiquitin-conjugating enzyme E2 variant [K10704]
- 115850024: histone H3.3A-like [K11253]
- H3C15 (115850830): histone H3.2 [K11253]
- 115865990: histone H3.1 [K11253]
- 138842879: histone H3.1-like [K11253]
- CBX3 (115853750): chromobox protein 3 [K11586]
- RNF31 (115852143): E3 ubiquitin-protein ligase RNF31 [K11974; EC 2.3.2.31]
- FOXO4 (115849484): forkhead box protein O4 [K12358]
- ELMO1 (115853836): engulfment and cell motility protein 1 [K12366]
- CCL5 (115866400): (RefSeq) C-C motif chemokine 5 [K12499]
- STING1 (115860055): (RefSeq) stimulator of interferon genes protein isoform X2 [K12654]
- MYL5 (115849930): myosin regulatory light chain 5 [K12753]
- MYL7 (115860935): myosin regulatory light chain 7 [K12754]
- MYL9 (115839269): myosin regulatory light chain 9 [K12755]
- MYL10 (115861384): myosin regulatory light chain 10 [K12756]
- 115842071: myosin regulatory light chain 12 [K12757]
- MYL12B (115842072): myosin regulatory light chain 12 [K12757]
- MYL11 (115861196): fast skeletal myosin light chain 2 [K12758]
- ARHGEF2 (115844823): (RefSeq) rho guanine nucleotide exchange factor 2 isoform X1 [K12791]
- TAB3 (115846021): TAK1-binding protein 3 [K12793]
- NAIP (132593267): baculoviral IAP repeat-containing protein 1 [K12807]
- U2AF1 (115841521): splicing factor U2AF 35 kDa subunit [K12836]
- U2AF1L4 (115862645): splicing factor U2AF 35 kDa subunit [K12836]
- DOCK1 (115839837): (RefSeq) dedicator of cytokinesis protein 1 isoform X1 [K13708]
- SQSTM1 (115846230): (RefSeq) sequestosome-1 isoform X2 [K14381]
- BNIP3 (115839859): (RefSeq) BCL2/adenovirus E1B 19 kDa protein-interacting protein 3 isoform X2 [K15464]
- AKT1S1 (115849038): (RefSeq) proline-rich AKT1 substrate 1 isoform X1 [K16184]
- RRAGA (115844016): Ras-related GTP-binding protein A/B [K16185]
- RRAGB (115849692): Ras-related GTP-binding protein A/B [K16185]
- RRAGD (115854848): Ras-related GTP-binding protein C/D [K16186]
- RRAGC (115859523): Ras-related GTP-binding protein C/D [K16186]
- SEPTIN9 (115842670): septin 3/9/12 [K16938]
- SEPTIN3 (115852726): septin 3/9/12 [K16938]
- SEPTIN12 (115867609): septin 3/9/12 [K16938]
- SEPTIN6 (115848979): septin 6/8/11 [K16939]
- SEPTIN8 (115860145): septin 6/8/11 [K16939]
- SEPTIN11 (115864353): septin 6/8/11 [K16939]
- SEPTIN2 (115849250): (RefSeq) septin-2 [K16942]
- SEPTIN7 (115853829): (RefSeq) septin-7 [K16944]
- ACTR2 (115864040): (RefSeq) actin-related protein 2 isoform X2 [K17260]
- ROCK2 (115846108): Rho-associated protein kinase 2 [K17388; EC 2.7.11.39]
- CGAS (115854766): cyclic GMP-AMP synthase [K17834; EC 2.7.7.86]
- FOXO6 (115859018): forkhead box protein O6 [K17847]
- ATG14 (115852321): (RefSeq) beclin 1-associated autophagy-related key regulator [K17889]
- ATG16L1 (115860450): (RefSeq) autophagy-related protein 16-1 isoform X2 [K17890]
- WIPI1 (115842757): (RefSeq) WD repeat domain phosphoinositide-interacting protein 1 isoform X3 [K17908]
- WIPI2 (115847116): (RefSeq) WD repeat domain phosphoinositide-interacting protein 2 isoform X1 [K17908]
- TECPR1 (115846876): (RefSeq) tectonin beta-propeller repeat-containing protein 1 [K17988]
- PRKCE (115854053): novel protein kinase C epsilon type [K18050; EC 2.7.11.13]
- PRKCQ (115842216): novel protein kinase C theta type [K18052; EC 2.7.11.13]
- CYTH1 (115842692): (RefSeq) cytohesin-1 isoform X1 [K18441]
- CYTH3 (115846834): (RefSeq) cytohesin-3 [K18441]
- CYTH4 (115852837): (RefSeq) cytohesin-4 isoform X1 [K18441]
- CYTH2 (115862215): (RefSeq) cytohesin-2 isoform X1 [K18441]
- ACTR3 (115845690): (RefSeq) actin-related protein 3 [K18584]
- ACTR3B (115851884): (RefSeq) actin-related protein 3B isoform X1 [K18584]
- ELMO2 (115848215): engulfment and cell motility protein 2 [K18985]
- FNBP1 (115842992): (RefSeq) formin-binding protein 1 isoform X6 [K20121]
- FNBP1L (115859595): (RefSeq) formin-binding protein 1-like isoform X1 [K20121]
- SHARPIN (115863345): shank-associated RH domain-interacting protein [K20894]
- CALCOCO2 (115843572): (RefSeq) calcium-binding and coiled-coil domain-containing protein 2 [K21348]
- GLMN (115859580): glomulin [K23345]
- WASL (115853898): (RefSeq) actin nucleation-promoting factor WASL isoform X2 [K23612]
- TIFA (115857204): TRAF-interacting protein with FHA domain-containing protein A [K23826]
- TNIP1 (115840773): TNFAIP3-interacting protein 1 [K23829]

This pathway is Shigellosis - Globicephala melas (long-finned pilot whale).
KEGG pathway gmf05131
Class: Human Diseases > Infectious disease: bacterial
